Response to phosphate deficiency

Organism: Chlamydomonas reinhardtii
Source: Plant Reactome R-CRE-9031225; GO: phosphate ion homeostasis (GO:0055062)

Inferred computationally, by protein orthology, from the curated rice pathway; names of forms and residue numbers follow that pathway's proteins.

Parent pathway: Responses to stimuli: abiotic stimuli and stresses

Steps (the source gives no order):

1. Vesicular trafficking of PT2
Inputs: Homologues of PT8 [endoplasmic reticulum lumen]
Outputs: Homologues of PT8 [plasma membrane]
Where:
  Homologues of PT8 = any of CHLRE_16g686750v5, CHLRE_16g686800v5, CHLRE_16g686850v5, CHLRE_02g075050v5

2. Vesicular trafficking of PT8
Inputs: Homologues of PT8 [endoplasmic reticulum lumen]
Outputs: Homologues of PT8 [plasma membrane]

Genes (4): CHLRE_02g075050v5, CHLRE_16g686750v5, CHLRE_16g686800v5, CHLRE_16g686850v5